UDP-alpha-D-glucuronate biosynthesis in Barnesiella viscericola DSM 18177

Class: Nucleotide-sugar biosynthesis. Proteins placed by automatic annotation (unreviewed entries).

Sub-pathway: UDP-alpha-D-glucuronate from UDP-alpha-D-glucose
Step 1 of 1: UDP-glucose 6-dehydrogenase (EC 1.1.1.22). Genes: BARVI_02960 (W0EME0)
  UDP-alpha-D-glucose + 2 NAD(+) + H2O = UDP-alpha-D-glucuronate + 2 NADH + 3 H(+) [RHEA:23596]
